# Methane metabolism - Niallia taxi
KEGG pathway ntx00680
Organism: Niallia taxi (Prokaryotes > Bacteria > Bacilli > Niallia)
Genes are placed on KEGG's reference pathway by orthology. The organism may not use every step.
Class: Metabolism > Energy metabolism

Methane is metabolized principally by methanotrophs and methanogens in the global carbon cycle. Methanotrophs consume methane as the only source of carbon, while methanogens produce methane as a metabolic byproduct. Methylotrophs, which are microorganisms that can obtain energy for growth by oxidizing one-carbon compounds, such as methanol and methane, are situated between methanotrophs and methanogens. Methanogens can obtain energy for growth by converting a limited number of substrates to methane under anaerobic conditions. Three types of methanogenic pathways are known: CO2 to methane, methanol to methane, and acetate to methane. Methanogens use 2-mercaptoethanesulfonate (CoM; coenzyme M) as the terminal methyl carrier in methanogenesis and have four enzymes for CoM biosynthesis. Coenzyme B-Coenzyme M heterodisulfide reductase (Hdr), requiring for the final reaction steps of methanogenic pathway, is divided into two types: cytoplasmic HdrABC in most methanogens and membrane-bound HdrED in Methanosarcina species. In methanotrophs and methyltrophs methane is oxidized to form formaldehyde, which is at the diverging point for further oxidation to CO2 for energy source and assimilation for biosynthesis. There are three pathways that convert formaldehyde to C2 or C3 compounds: serine pathway, ribulose monophosphate pathway, and xylulose monophosphate pathway. The first two pathways are found in prokaryotes and the third is found in yeast. As a special case of methylotrophs, various amines can be used as carbon sources in trimethylamine metabolism.

Formaldehyde assimilation, ribulose monophosphate pathway (module M00345, complete in this genome)
1) D-Ribulose 5-phosphate + Formaldehyde <=> D-arabino-Hex-3-ulose 6-phosphate (R05338, EC 4.1.2.43). Catalysed by 3-hexulose-6-phosphate synthase: hxlA (NQZ71_05645).
2) D-arabino-Hex-3-ulose 6-phosphate <=> D-Fructose 6-phosphate (R05339, EC 5.3.1.27). Catalysed by 6-phospho-3-hexuloisomerase: hxlB (NQZ71_05640).
3) D-Fructose 6-phosphate => D-Fructose 1,6-bisphosphate. ATP + D-Fructose 6-phosphate <=> ADP + D-Fructose 1,6-bisphosphate (R00756, EC 2.7.1.11). Catalysed by 6-phosphofructokinase 1: NQZ71_03770, pfkA (NQZ71_07005).
4) D-Fructose 1,6-bisphosphate <=> D-Glyceraldehyde 3-phosphate. D-Fructose 1,6-bisphosphate <=> Glycerone phosphate + D-Glyceraldehyde 3-phosphate (R01068, EC 4.1.2.13). Catalysed by fructose-bisphosphate aldolase, class I: NQZ71_19325; fructose-bisphosphate aldolase, class II: NQZ71_03370, NQZ71_04245, NQZ71_04250.

Serine biosynthesis, glycerate-3P => serine (module M00020, complete in this genome)
1) 3-Phospho-D-glycerate => 3-Phosphonooxypyruvate. 3-Phospho-D-glycerate + NAD+ <=> 3-Phosphonooxypyruvate + NADH + H+ (R01513, EC 1.1.1.95). Catalysed by D-3-phosphoglycerate dehydrogenase / 2-oxoglutarate reductase: NQZ71_16640.
2) 3-Phosphonooxypyruvate => O-Phospho-L-serine. O-Phospho-L-serine + 2-Oxoglutarate <=> 3-Phosphonooxypyruvate + L-Glutamate (R04173, EC 2.6.1.52). Catalysed by phosphoserine aminotransferase: serC (NQZ71_17845).
3) O-Phospho-L-serine => L-Serine. O-Phospho-L-serine + H2O <=> L-Serine + Orthophosphate (R00582, EC 3.1.3.3). Catalysed by phosphoserine phosphatase: NQZ71_11070.

Further reactions
- Glycine => L-Serine. 5,10-Methylenetetrahydrofolate + Glycine + H2O <=> Tetrahydrofolate + L-Serine (R00945, EC 2.1.2.1). Catalysed by glycine hydroxymethyltransferase: NQZ71_03450.
- 2-Phospho-D-glycerate <=> Phosphoenolpyruvate. 2-Phospho-D-glycerate <=> Phosphoenolpyruvate + H2O (R00658, EC 4.2.1.11). Catalysed by enolase 1/2/3: eno (NQZ71_05235).
- Phosphoenolpyruvate => Oxaloacetate. Orthophosphate + Oxaloacetate <=> H2O + Phosphoenolpyruvate + CO2 (R00345, EC 4.1.1.31). Catalysed by phosphoenolpyruvate carboxylase: ppc (NQZ71_11135).
- Oxaloacetate => (S)-Malate. (S)-Malate + NAD+ <=> Oxaloacetate + NADH + H+ (R00342, EC 1.1.1.37). Catalysed by malate dehydrogenase: mdh (NQZ71_07050).
- Acetate <=> Acetyl phosphate. ATP + Acetate <=> ADP + Acetyl phosphate (R00315, EC 2.7.2.1). Catalysed by acetate kinase: NQZ71_06920.
- Acetyl phosphate <=> Acetyl-CoA. Acetyl-CoA + Orthophosphate <=> CoA + Acetyl phosphate (R00230, EC 2.3.1.8). Catalysed by phosphate acetyltransferase: pta (NQZ71_03235).
- Acetate <=> Acetyl-CoA. ATP + Acetate + CoA <=> AMP + Diphosphate + Acetyl-CoA (R00235, EC 6.2.1.1). Catalysed by acetyl-CoA synthetase: acsA (NQZ71_02695), NQZ71_06875.
- (2R)-3-Sulfolactate => 3-Sulfopyruvate. (2R)-3-Sulfolactate + NAD+ <=> 3-Sulfopyruvate + NADH + H+ (R07136, EC 1.1.1.37). Catalysed by malate dehydrogenase: mdh.
- D-Fructose 1,6-bisphosphate => D-Fructose 6-phosphate. D-Fructose 1,6-bisphosphate + H2O <=> D-Fructose 6-phosphate + Orthophosphate (R00762, EC 3.1.3.11). Catalysed by fructose-1,6-bisphosphatase III: NQZ71_07980.
- L-Serine => 5,10-Methylenetetrahydromethanopterin. L-Serine + 5,6,7,8-Tetrahydromethanopterin <=> 5,10-Methylenetetrahydromethanopterin + Glycine + H2O (R09099, EC 2.1.2.1). Catalysed by glycine hydroxymethyltransferase: NQZ71_03450.
- 2-Phospho-D-glycerate <=> 3-Phospho-D-glycerate (R01518, EC 5.4.2.12). Catalysed by 2,3-bisphosphoglycerate-independent phosphoglycerate mutase: gpmI (NQZ71_05230).
- S-(Hydroxymethyl)glutathione => S-Formylglutathione. S-(Hydroxymethyl)glutathione + NAD+ <=> S-Formylglutathione + NADH + H+ (R06983, EC 1.1.1.284). Catalysed by S-(hydroxymethyl)glutathione dehydrogenase / alcohol dehydrogenase: NQZ71_13455, NQZ71_22490.

Compounds on the reference map, across all species
CO2; Pyruvate; Acetyl-CoA; Acetate; Oxaloacetate; Glycine; Glyoxylate; Formate; L-Serine; Formaldehyde; Phosphoenolpyruvate; L-Tyrosine; D-Fructose 6-phosphate; Tetrahydrofolate; Glycerone phosphate; D-Glyceraldehyde 3-phosphate; Methanol; 5,10-Methylenetetrahydrofolate; (S)-Malate; Hydroxypyruvate; Glycerone; 3-Phospho-D-glycerate; D-Ribulose 5-phosphate; Methylamine; Acetyl phosphate; D-Xylulose 5-phosphate; CO; D-Glycerate; 2-Oxoadipate; D-Fructose 1,6-bisphosphate; Tyramine; Dimethylamine; Trimethylamine; Sulfoacetaldehyde; 2-Phospho-D-glycerate; Methanofuran; Coenzyme F420; Formylmethanofuran; O-Phospho-L-serine; S-Formylglutathione; N-Methyl-L-glutamate; Reduced coenzyme F420; Trimethylamine N-oxide; 5,6,7,8-Tetrahydromethanopterin; 5-Formyl-5,6,7,8-tetrahydromethanopterin; Methane; 3-Phosphonooxypyruvate; Coenzyme M; 2-(Methylthio)ethanesulfonate; 5,10-Methenyltetrahydromethanopterin; L-Malyl-CoA; 5,10-Methylenetetrahydromethanopterin; 5-Methyl-5,6,7,8-tetrahydromethanopterin; Coenzyme B; 5-Amino-6-(1-D-ribitylamino)uracil; Coenzyme M 7-mercaptoheptanoylthreonine-phosphate heterodisulfide; 3-Sulfopyruvate; D-arabino-Hex-3-ulose 6-phosphate; (2R)-O-Phospho-3-sulfolactate; (2R)-3-Sulfolactate; S-(Hydroxymethyl)glutathione; (R)-(Homo)2-citrate; 2-Oxopimelate; 2-Oxosuberate; 7-Oxoheptanoic acid; 7-Mercaptoheptanoic acid; 7-Mercaptoheptanoylthreonine; (-)-threo-Iso(homo)2-citrate; (R)-(Homo)3-citrate; (-)-threo-Iso(homo)3-citrate; 5-Methyl-H4SPT; Tetrahydrosarcinapterin; Coenzyme F420-3; Coenzyme F420-1; Coenzyme F420-0; 7,8-Didemethyl-8-hydroxy-5-deazariboflavin; (2S)-Lactyl-2-diphospho-5'-guanosine; (2S)-2-Phospholactate; cis-(Homo)2-aconitate; cis-(Homo)3-aconitate; gamma-Glutamyltyramine; (5-Formylfuran-3-yl)methyl phosphate; [5-(Aminomethyl)furan-3-yl]methyl phosphate; [5-(Aminomethyl)furan-3-yl]methyl diphosphate; (4-{4-[2-(gamma-L-Glutamylamino)ethyl]phenoxymethyl}furan-2-yl)methanamine; 5-Amino-5-(4-hydroxybenzyl)-6-(D-ribitylimino)-5,6-dihydrouracil; Dehydro coenzyme F420-0; Enolpyruvoyl-2-diphospho-5'-guanosine

Modules complete in this genome
- Serine biosynthesis, glycerate-3P => serine (M00020)
- Formaldehyde assimilation, ribulose monophosphate pathway (M00345)

Related pathways
- Glycolysis / Gluconeogenesis; Pentose phosphate pathway; Glycine, serine and threonine metabolism; Lysine biosynthesis; Glyoxylate and dicarboxylate metabolism; Other carbon fixation pathways; Riboflavin metabolism; Folate biosynthesis; Nitrogen metabolism; Sulfur metabolism
